One subsystem of AGORA2 Lactobacillus vaginalis ERR2221166, a genome-scale metabolic model of Lactobacillus vaginalis ERR2221166, version 2.01: 8 reactions and 8 genes.
Reactions are grouped by the subsystem they have in other AGORA2 strains.

1. D-Fructose 1-Phosphate D-Glyceraldehyde-3-Phosphate-Lyase, EC 4.1.2.13
   D-Fructose 1-phosphate <-> Dihydroxyacetone phosphate + D-Glyceraldehyde  (cytoplasm)
   Rhea 30854; KEGG R02568; MetaNetX MNXR99460

2. Hexokinase (D-Mannose:ATP), EC 2.7.1.1, 2.7.1.7
   ATP + D-Mannose -> ADP + proton + D-Mannose 6-phosphate  (cytoplasm)
   Rhea 11031; KEGG R01326; MetaNetX MNXR95795

3. Mannose-6-Phosphate Isomerase, EC 5.3.1.8
   D-Mannose 6-phosphate <-> D-Fructose 6-phosphate  (cytoplasm)
   Genes: ERR2221166.contigs.RAST.CDS.772
   KEGG R01819; MetaNetX MNXR101382

4. D-Fructose-6-phosphate D-erythrose-4-phosphate-lyase, EC 4.1.2.22
   D-Fructose 6-phosphate + hydrogenphosphate -> Acetyl phosphate + D-Erythrose 4-phosphate + Water  (cytoplasm)
   Genes: ERR2221166.contigs.RAST.CDS.223
   MetaNetX MNXR84793

5. Phosphomannomutase, EC 5.4.2.8
   D-Mannose 1-phosphate <-> D-Mannose 6-phosphate  (cytoplasm)
   Genes: ERR2221166.contigs.RAST.CDS.1568
   Rhea 11143; KEGG R01818; MetaNetX MNXR101729

6. Alpha-galactosidase (EC 3.2.1.22)
   Water + mannotriose (beta-1,4) <-> D-Galactose + Melibiose  (cytoplasm)
   Genes: ERR2221166.contigs.RAST.CDS.1774
   MetaNetX MNXR79744

7. D-Sorbitol Dehydrogenase (D-Fructose Producing), EC 1.1.1.14, 1.1.1.15
   Nicotinamide adenine dinucleotide + D-glucitol -> D-Fructose + proton + Nicotinamide adenine dinucleotide - reduced  (cytoplasm)
   Genes: ERR2221166.contigs.RAST.CDS.1284 or ERR2221166.contigs.RAST.CDS.1752
   KEGG R00875; MetaNetX MNXR104283

8. Hexokinase (D-Fructose:ATP), EC 2.7.1.1, 2.7.1.4
   ATP + D-Fructose -> ADP + D-Fructose 6-phosphate + proton  (cytoplasm)
   Genes: ERR2221166.contigs.RAST.CDS.1750 or ERR2221166.contigs.RAST.CDS.1178
   KEGG R00867; MetaNetX MNXR100614

Genes: ERR2221166.contigs.RAST.CDS.223, ERR2221166.contigs.RAST.CDS.1750, ERR2221166.contigs.RAST.CDS.1178, ERR2221166.contigs.RAST.CDS.772, ERR2221166.contigs.RAST.CDS.1774, ERR2221166.contigs.RAST.CDS.1568, ERR2221166.contigs.RAST.CDS.1284, ERR2221166.contigs.RAST.CDS.1752

Subsystem: Fructose and mannose metabolism